ZNF20: predicted functional interactions
Reactome functional interaction network. Organism: Homo sapiens.

ZNF20 has a predicted functional interaction (classifier score) with KDM3B (0.88), KLF12 (0.89), KLF3 (0.93), SP5 (0.89), TCEA3 (0.88), THAP11 (0.90), VEZF1 (0.89), YY2 (0.95), ZBTB11 (0.95), ZBTB18 (0.92), ZBTB3 (0.89), ZBTB40 (0.89), ZBTB41 (0.89), ZBTB42 (0.89), ZBTB47 (0.89), ZFP2 (0.89), ZFP28 (0.89), ZKSCAN1 (0.89), ZKSCAN4 (0.88), ZNF100 (0.89), ZNF101 (0.89), ZNF114 (0.89), ZNF14 (0.93), ZNF141 (0.89), ZNF142 (0.89), ZNF165 (0.89), ZNF169 (0.89), ZNF18 (0.92), ZNF19 (0.89), ZNF22 (0.91), ZNF223 (0.89), ZNF232 (0.94), ZNF25 (0.93), ZNF254 (0.89), ZNF263 (0.89), ZNF273 (0.91), ZNF275 (0.89), ZNF28 (0.89), ZNF287 (0.88), ZNF3 (0.89), ZNF30 (0.89), ZNF32 (0.89), ZNF322 (0.90), ZNF33B (0.93), ZNF347 (0.94), ZNF354A (0.89), ZNF358 (0.89), ZNF37A (0.89), ZNF382 (0.93), ZNF383 (0.88), ZNF394 (0.89), ZNF396 (0.93), ZNF397 (0.91), ZNF408 (0.89), ZNF41 (0.90), ZNF417 (0.96), ZNF430 (0.89), ZNF433 (0.90), ZNF44 (0.89), ZNF441 (0.89), ZNF442 (0.90), ZNF444 (0.92), ZNF449 (0.91), ZNF45 (0.89), ZNF460 (0.91), ZNF479 (0.89), ZNF486 (0.91), ZNF490 (0.90), ZNF492 (0.89), ZNF502 (0.89), ZNF506 (0.89), ZNF517 (0.89), ZNF519 (0.89), ZNF554 (0.89), ZNF555 (0.89), ZNF562 (0.89), ZNF563 (0.89), ZNF564 (0.88), ZNF57 (0.89), ZNF575 (0.89), ZNF582 (0.89), ZNF584 (0.89), ZNF597 (0.89), ZNF599 (0.89), ZNF613 (0.88), ZNF625 (0.89), ZNF626 (0.89), ZNF652 (0.89), ZNF660 (0.89), ZNF664 (0.89), ZNF670 (0.89), ZNF674 (0.93), ZNF676 (0.89), ZNF679 (0.89), ZNF680 (0.88), ZNF682 (0.89), ZNF692 (0.89), ZNF697 (0.89), ZNF7 (0.91), ZNF700 (0.89), ZNF707 (0.91), ZNF709 (0.90), ZNF711 (0.93), ZNF713 (0.89), ZNF714 (0.89), ZNF716 (0.89), ZNF718 (0.89), ZNF730 (0.89), ZNF732 (0.89), ZNF736 (0.89), ZNF737 (0.89), ZNF75A (0.93), ZNF791 (0.89), ZNF799 (0.89), ZNF81 (0.89), ZNF829 (0.89), ZNF83 (0.89), ZNF844 (0.89), ZNF883 (0.89), ZNF92 (0.88), ZNF98 (0.88), ZNF99 (0.93), ZSCAN16 (0.89), ZSCAN22 (0.91), ZSCAN4 (0.88), ZSCAN9 (0.91), ZXDB (0.89).